Nakaseomyces glabratus BG2

Carbohydrate-active enzymes of this genome, by CAZy family (locus or protein name [GenBank protein]).
Taxonomy ID: 5478
Lineage: cellular organisms; Eukaryota; Opisthokonta; Fungi; Dikarya; Ascomycota; saccharomyceta; Saccharomycotina; Saccharomycetes; Saccharomycetales; Saccharomycetaceae; Nakaseomyces
Glycoside Hydrolases (GH) in 50 proteins; GlycosylTransferases (GT) in 79 proteins; Carbohydrate Esterases (CE) in 2 proteins; Auxiliary Activitys (AA) in 8 proteins; Carbohydrate-Binding Modules (CBM) in 14 proteins

GH5
  GWK60_M08701 [QNG17088.1]
  GWK60_H10065 [QNG14582.1]
  GWK60_L13497 [QNG16541.1]
  GWK60_G09229 [QNG14108.1]
  GWK60_L00297 [QNG15968.1]
GH13+GH133
  GWK60_G09691 (Gdb1) [QNG14129.1]
GH15
  GWK60_G02585 [QNG13819.1]
GH16
  GWK60_G09163 (Crh1) [QNG14106.1]
  GWK60_I05555 [QNG14844.1]
  GWK60_F04477 [QNG13520.1]
GH17
  GWK60_A01309 [QNG12165.1]
  GWK60_G00099 [QNG13711.1]
  GWK60_E02695 [QNG13167.1]
  GWK60_G00209 (Scw4) [QNG13716.1]
  GWK60_M13739 (Mp65) [QNG17311.1]
GH18
  GWK60_A02739 [QNG12225.1]
GH18+CBM19
  GWK60_M09735 (Cts1) [QNG17133.1]
GH31
  GWK60_K06809 (Rot2) [QNG15695.1]
GH37
  GWK60_C03861 [QNG12696.1]
  GWK60_M10417 [QNG17164.1]
GH38
  GWK60_E04851 [QNG13260.1]
GH47
  GWK60_M00429 [QNG16726.1]
  GWK60_F01529 [QNG13391.1]
  GWK60_F08547 [QNG13698.1]
GH63
  GWK60_A01287 (Cwh41) [QNG12164.1]
GH65
  GWK60_K04983 [QNG15616.1]
GH72
  GWK60_F03575 (Gas4) [QNG13480.1]
  GWK60_F01089 (Gas5) [QNG13373.1]
  GWK60_E01375 [QNG13109.1]
GH72+CBM43
  GWK60_G00913 (Gas3) [QNG13745.1]
  GWK60_G00165 (Gas1) [QNG13714.1]
  GWK60_M13783 (Gas2) [QNG17313.1]
GH76
  GWK60_L05577 [QNG16194.1]
  GWK60_M04983 [QNG16928.1]
GH81
  GWK60_M04477 [QNG16906.1]
GH132
  GWK60_G08371 [QNG14072.1]
  GWK60_L09801 (Sun4) [QNG16379.1]
  GWK60_J09735 [QNG15303.1]
  GWK60_K07205 [QNG15712.1]
  GWK60_L11935 [QNG16474.1]
GHnc
  GWK60_H00495 [QNG14162.1]
  GWK60_M01727 (Ecm33) [QNG16783.1]
  GWK60_H01463 [QNG14206.1]
  GWK60_B00429 [QNG12330.1]
  GWK60_L14553 [QNG16584.1]
  GWK60_E04323 (Pst1) [QNG13237.1]
GT1
  GWK60_D06457 [QNG13030.1]
  GWK60_E03883 [QNG13217.1]
GT2
  GWK60_G09669 [QNG14128.1]
  GWK60_L04565 [QNG16152.1]
  GWK60_E05665 (Alg5) [QNG13296.1]
  GWK60_J11297 [QNG15374.1]
  GWK60_B04257 (Chs3) [QNG12498.1]
  GWK60_L04587 (Chs3B) [QNG16153.1]
GT3
  GWK60_F04323 [QNG13513.1]
  GWK60_K10395 [QNG15850.1]
GT4
  GWK60_F03289 [QNG13467.1]
  GWK60_M05687 [QNG16957.1]
  GWK60_D01221 [QNG12808.1]
GT8
  GWK60_I05423 [QNG14840.1]
  GWK60_H02497 [QNG14248.1]
GT15
  GWK60_M06743 [QNG17004.1]
  GWK60_L04125 [QNG16132.1]
  GWK60_B04433 [QNG12506.1]
  GWK60_M05797 [QNG16962.1]
  GWK60_H07381 (Kre2) [QNG14464.1]
  GWK60_M05423 [QNG16946.1]
  GWK60_M07359 [QNG17032.1]
GT20
  GWK60_J09625 (Tps1) [QNG15298.1]
  GWK60_J06303 [QNG15150.1]
  GWK60_G05137 (Tps2) [QNG13929.1]
  GWK60_H02167 [QNG14234.1]
GT22
  GWK60_K04851 [QNG15610.1]
  GWK60_K09339 [QNG15805.1]
  GWK60_F07381 [QNG13647.1]
  GWK60_M10725 [QNG17178.1]
GT24
  GWK60_E05071 [QNG13270.1]
GT32
  GWK60_M07293 [QNG17029.1]
  GWK60_M05577 [QNG16952.1]
  GWK60_A01551 [QNG12175.1]
  GWK60_F00165 [QNG13332.1]
GT33
  GWK60_K12111 [QNG15924.1]
GT34
  GWK60_K11011 (Mnn10) [QNG15876.1]
  GWK60_G07183 (Mnn11) [QNG14019.1]
GT35
  GWK60_F04499 [QNG13521.1]
GT39
  GWK60_L07997 [QNG16299.1]
  GWK60_J10835 [QNG15353.1]
  GWK60_K00825 [QNG15432.1]
  GWK60_F00627 [QNG13352.1]
  GWK60_M00121 [QNG16712.1]
  GWK60_L08041 [QNG16301.1]
  GWK60_J08547 (Pmt2) [QNG15250.1]
GT48
  GWK60_K03905 (Fks2) [QNG15568.1]
  GWK60_G00891 (Fks1) [QNG13744.1]
  GWK60_M13761 (Fks3) [QNG17312.1]
GT50
  GWK60_B03773 [QNG12477.1]
GT57
  GWK60_E02409 [QNG13154.1]
  GWK60_L14421 [QNG16578.1]
GT58
  GWK60_A04477 [QNG12301.1]
GT59
  GWK60_L08657 [QNG16329.1]
GT62
  GWK60_L05203 (Anp1) [QNG16180.1]
  GWK60_B02167 [QNG12406.1]
  GWK60_L16731 [QNG16680.1]
GT66
  GWK60_A00099 [QNG12111.1]
GT71
  GWK60_C03531 [QNG12682.1]
  GWK60_C03597 [QNG12685.1]
  GWK60_L07095 [QNG16261.1]
  GWK60_B02871 [QNG12438.1]
  GWK60_M02739 [QNG16829.1]
  GWK60_H09207 [QNG14546.1]
  GWK60_G04081 [QNG13884.1]
  GWK60_C03553 [QNG12683.1]
  GWK60_C03509 [QNG12681.1]
  GWK60_H09229 [QNG14547.1]
  GWK60_L04279 (Mnn2) [QNG16139.1]
  GWK60_C03575 [QNG12684.1]
GT76
  GWK60_C03773 [QNG12692.1]
GT91
  GWK60_B02805 (Bmt3) [QNG12435.1]
  GWK60_B02849 (Bmt5) [QNG12437.1]
  GWK60_B02783 (Bmt6) [QNG12434.1]
  GWK60_B02761 (Bmt2) [QNG12433.1]
  GWK60_K12727 (Bmt7) [QNG15952.1]
  GWK60_D00407 (Bmt1) [QNG12772.1]
  GWK60_B02827 (Bmt4) [QNG12436.1]
GTnc
  GWK60_D06875 [QNG13048.1]
CE4
  GWK60_E03157 [QNG13185.1]
  GWK60_D06677 [QNG13039.1]
AA1
  GWK60_K12485 [QNG15941.1]
  GWK60_F05973 (Fet3) [QNG13584.1]
  GWK60_J08327 [QNG15241.1]
AA2
  GWK60_K07997 (Ccp1) [QNG15747.1]
AA6
  GWK60_H03773 [QNG14303.1]
  GWK60_H09977 (Pst2) [QNG14578.1]
  GWK60_K11627 [QNG15903.1]
  GWK60_B03531 [QNG12467.1]
CBM18+GH16
  GWK60_J08723 [QNG15258.1]
  GWK60_C01815 (Utr2) [QNG12609.1]
CBM21
  GWK60_F04521 [QNG13522.1]
  GWK60_J02717 [QNG14992.1]
  GWK60_H03839 [QNG14306.1]
  GWK60_I00341 [QNG14622.1]
CBM48
  GWK60_K09141 [QNG15796.1]
  GWK60_A03575 (Gal83) [QNG12262.1]
  GWK60_G05643 [QNG13952.1]
CBM48+GH13
  GWK60_M03289 [QNG16854.1]